Organism: Erigeron canadensis
Source: MapMan bin assignment (PLAZA 5.0)

Genes assigned to this bin (8):
ECA232G1016, ECA233G1909, ECA236G2412, ECA238G4674, ECA240G2639, ECA246G3242, ECA246G3614, ECA248G3104

MapMan bin: Multi-process regulation > Rop-GTPase regulatory system > GTPase interactive protein kinase (RBK/RRK)
Identifier: 27.4.7
Parent bin: Multi-process regulation > Rop-GTPase regulatory system
